Organism: Oceanobacillus profundus. Proteins placed by automatic annotation (unreviewed entries).

Sub-pathway: L-tryptophan from chorismate
Step 1 of 5: anthranilate synthase (EC 4.1.3.27). Genes: trpE (D1B32_14940, A0A417YEH6)
  chorismate + L-glutamine = anthranilate + pyruvate + L-glutamate + H(+) [RHEA:21732]
Step 2 of 5: anthranilate phosphoribosyltransferase (EC 2.4.2.18). Genes: trpD (D1B32_14950, A0A417YEG9)
  N-(5-phospho-beta-D-ribosyl)anthranilate + diphosphate = 5-phospho-alpha-D-ribose 1-diphosphate + anthranilate [RHEA:11768]
Step 3 of 5: phosphoribosylanthranilate isomerase (EC 5.3.1.24). Genes: trpF (D1B32_14960, A0A417YEN8)
  N-(5-phospho-beta-D-ribosyl)anthranilate = 1-(2-carboxyphenylamino)-1-deoxy-D-ribulose 5-phosphate [RHEA:21540]
Step 4 of 5: indole-3-glycerol-phosphate synthase (EC 4.1.1.48). Genes: trpC (D1B32_14955, A0A417YEH8)
  1-(2-carboxyphenylamino)-1-deoxy-D-ribulose 5-phosphate + H(+) = (1S,2R)-1-C-(indol-3-yl)glycerol 3-phosphate + CO2 + H2O [RHEA:23476]
Step 5 of 5: tryptophan synthase (EC 4.2.1.20). Genes: trpB (D1B32_14965, A0A417YEI2), trpA (D1B32_14970, A0A417YEL0)
  (1S,2R)-1-C-(indol-3-yl)glycerol 3-phosphate + L-serine = D-glyceraldehyde 3-phosphate + L-tryptophan + H2O [RHEA:10532]

Pathway: L-tryptophan biosynthesis (amino-acid biosynthesis) in Oceanobacillus profundus.
